# Potri.013G079800 targets

Organism: Populus trichocarpa
Source: PlantRegMap
Method: promoter scan with the factor's binding motif, no further support

Genes with the motif in their promoter (399):
Potri.001G021700 Potri.001G027600 Potri.001G028800 Potri.001G035600 Potri.001G035700 Potri.001G086200 Potri.001G099100 Potri.001G102100 Potri.001G109900 Potri.001G115400 Potri.001G151800 Potri.001G154300 Potri.001G158600 Potri.001G182100 Potri.001G183300 Potri.001G193500 Potri.001G204800 Potri.001G220500 Potri.001G232700 Potri.001G236800 Potri.001G238700 Potri.001G242000 Potri.001G244000 Potri.001G267900 Potri.001G268700
Potri.001G270400 Potri.001G271400 Potri.001G287500 Potri.001G302800 Potri.001G304100 Potri.001G311000 Potri.001G311100 Potri.001G335000 Potri.001G339400 Potri.001G348500 Potri.001G371000 Potri.001G387100 Potri.001G393900 Potri.001G400400 Potri.001G405600 Potri.001G425000 Potri.001G443800 Potri.001G446400 Potri.001G448300 Potri.001G458300 Potri.001G459800 Potri.002G003000 Potri.002G006900 Potri.002G013500 Potri.002G032700
Potri.002G048200 Potri.002G061500 Potri.002G062200 Potri.002G063000 Potri.002G064000 Potri.002G094100 Potri.002G098900 Potri.002G103900 Potri.002G112500 Potri.002G114300 Potri.002G115400 Potri.002G148200 Potri.002G154100 Potri.002G156100 Potri.002G156400 Potri.002G161300 Potri.002G171300 Potri.002G182400 Potri.002G204100 Potri.002G212600 Potri.002G213500 Potri.002G236900 Potri.002G241700 Potri.002G242400 Potri.002G247000
Potri.002G248700 Potri.002G256600 Potri.002G257400 Potri.002G261500 Potri.003G045900 Potri.003G066700 Potri.003G070500 Potri.003G071100 Potri.003G082200 Potri.003G082700 Potri.003G103000 Potri.003G103900 Potri.003G114800 Potri.003G115400 Potri.003G118400 Potri.003G132900 Potri.003G141500 Potri.003G147500 Potri.003G153700 Potri.003G165600 Potri.003G165900 Potri.003G168400 Potri.003G179900 Potri.003G182000 Potri.003G182100
Potri.003G184200 Potri.003G184300 Potri.003G195500 Potri.003G203900 Potri.003G215500 Potri.003G222400 Potri.004G003200 Potri.004G007100 Potri.004G021500 Potri.004G022800 Potri.004G024300 Potri.004G024600 Potri.004G028500 Potri.004G059900 Potri.004G062400 Potri.004G062900 Potri.004G074200 Potri.004G074500 Potri.004G078100 Potri.004G086500 Potri.004G087700 Potri.004G093600 Potri.004G103200 Potri.004G103300 Potri.004G112900
Potri.004G115500 Potri.004G126900 Potri.004G129300 Potri.004G132300 Potri.004G140600 Potri.004G176100 Potri.004G186700 Potri.004G186800 Potri.004G188900 Potri.004G198100 Potri.004G198600 Potri.004G205100 Potri.004G205800 Potri.004G211600 Potri.004G216500 Potri.004G222400 Potri.004G227900 Potri.005G014100 Potri.005G017100 Potri.005G020300 Potri.005G025700 Potri.005G036800 Potri.005G052400 Potri.005G065900 Potri.005G113500
Potri.005G132200 Potri.005G133600 Potri.005G133700 Potri.005G139400 Potri.005G156300 Potri.005G159100 Potri.005G162100 Potri.005G174400 Potri.005G177400 Potri.005G196400 Potri.005G199700 Potri.005G207300 Potri.005G228300 Potri.005G242700 Potri.005G258500 Potri.006G003000 Potri.006G008800 Potri.006G024200 Potri.006G040000 Potri.006G055400 Potri.006G061300 Potri.006G080900 Potri.006G088600 Potri.006G093500 Potri.006G093600
Potri.006G101300 Potri.006G128300 Potri.006G133400 Potri.006G146200 Potri.006G197000 Potri.006G204200 Potri.006G219600 Potri.006G226800 Potri.006G235200 Potri.006G235300 Potri.006G263600 Potri.006G271000 Potri.006G274200 Potri.007G002000 Potri.007G022200 Potri.007G028100 Potri.007G030400 Potri.007G051700 Potri.007G054400 Potri.007G092400 Potri.007G107300 Potri.007G110300 Potri.008G002700 Potri.008G007600 Potri.008G031800
Potri.008G051200 Potri.008G054700 Potri.008G057100 Potri.008G062300 Potri.008G071100 Potri.008G073600 Potri.008G081900 Potri.008G102300 Potri.008G102500 Potri.008G105600 Potri.008G119800 Potri.008G138200 Potri.008G145500 Potri.008G163800 Potri.008G167400 Potri.008G184100 Potri.008G196000 Potri.008G213300 Potri.008G222800 Potri.008G222900 Potri.009G049900 Potri.009G052500 Potri.009G065400 Potri.009G067600 Potri.009G081500
Potri.009G092600 Potri.009G115000 Potri.009G129300 Potri.009G155100 Potri.009G156200 Potri.009G166800 Potri.010G000900 Potri.010G004600 Potri.010G008100 Potri.010G023000 Potri.010G028900 Potri.010G037600 Potri.010G050600 Potri.010G055600 Potri.010G056600 Potri.010G132500 Potri.010G181600 Potri.010G182000 Potri.010G200500 Potri.010G201900 Potri.010G202500 Potri.010G208100 Potri.010G209400 Potri.010G211600 Potri.010G228300
Potri.010G240400 Potri.010G242900 Potri.010G246300 Potri.010G249400 Potri.010G250800 Potri.011G005900 Potri.011G007000 Potri.011G016400 Potri.011G016600 Potri.011G017600 Potri.011G039400 Potri.011G081400 Potri.011G085100 Potri.011G086400 Potri.011G092000 Potri.011G113400 Potri.011G144800 Potri.011G154600 Potri.011G168300 Potri.012G006800 Potri.012G030400 Potri.012G039500 Potri.012G042200 Potri.012G044100 Potri.012G045800
Potri.012G063100 Potri.012G067900 Potri.012G090500 Potri.012G108500 Potri.012G120700 Potri.012G121200 Potri.012G137300 Potri.013G006000 Potri.013G009500 Potri.013G010800 Potri.013G018000 Potri.013G052200 Potri.013G059300 Potri.013G066300 Potri.013G077300 Potri.013G079700 Potri.013G096600 Potri.013G137200 Potri.013G149900 Potri.013G155700 Potri.014G001400 Potri.014G056600 Potri.014G069100 Potri.014G074200 Potri.014G115900
Potri.014G116800 Potri.014G118500 Potri.014G138200 Potri.014G149400 Potri.014G172600 Potri.014G185100 Potri.014G187200 Potri.014G194000 Potri.014G198200 Potri.015G005500 Potri.015G010500 Potri.015G026700 Potri.015G070700 Potri.015G076700 Potri.015G077500 Potri.015G082300 Potri.015G085000 Potri.015G086500 Potri.015G138600 Potri.015G140500 Potri.016G002900 Potri.016G014600 Potri.016G021300 Potri.016G021800 Potri.016G031000
Potri.016G033500 Potri.016G033800 Potri.016G039400 Potri.016G062500 Potri.016G069400 Potri.016G074800 Potri.016G079600 Potri.016G084800 Potri.016G091100 Potri.016G101700 Potri.016G106400 Potri.016G111300 Potri.016G120100 Potri.016G122800 Potri.017G004400 Potri.017G005200 Potri.017G005500 Potri.017G013200 Potri.017G027000 Potri.017G041700 Potri.017G043400 Potri.017G060100 Potri.017G073600 Potri.017G087100 Potri.017G104100
Potri.017G104200 Potri.017G105900 Potri.017G115700 Potri.017G127900 Potri.017G128000 Potri.017G132200 Potri.017G135600 Potri.017G138000 Potri.017G146600 Potri.018G007300 Potri.018G019300 Potri.018G038500 Potri.018G038900 Potri.018G067300 Potri.018G113700 Potri.019G001800 Potri.019G009500 Potri.019G011800 Potri.019G018900 Potri.019G025600 Potri.019G063200 Potri.019G067500 Potri.019G071600 Potri.019G080500 Potri.019G083800
Potri.019G087800 Potri.019G105200 Potri.019G106300 Potri.019G107000 Potri.019G108800 Potri.019G115300 Potri.019G115900 Potri.019G126700 Potri.019G131400 Potri.T012400 Potri.T035900 Potri.T037700 Potri.T064400 Potri.T066300 Potri.T085800 Potri.T087600 Potri.T089100 Potri.T099300 Potri.T103800 Potri.T105700 Potri.T147000 Potri.T148000 Potri.T168600 Potri.T174200
